A KEGG organism pathway
Organism: Thioalkalivibrio sulfidiphilus (Prokaryotes > Bacteria > other Gammaproteobacteria > Thioalkalivibrio)
The steps and any description are KEGG's general ones. This genome's genes are matched to them by orthology.

Reactions:
* L-Glutamate => L-Glutamyl 5-phosphate. ATP + L-Glutamate <=> ADP + L-Glutamyl 5-phosphate (R00239, EC 2.7.2.11). Catalysed by glutamate 5-kinase: Tgr7_3209.
* L-Glutamyl 5-phosphate => L-Glutamate 5-semialdehyde. L-Glutamate 5-semialdehyde + Orthophosphate + NADP+ <=> L-Glutamyl 5-phosphate + NADPH + H+ (R03313, EC 1.2.1.41). Catalysed by glutamate-5-semialdehyde dehydrogenase: Tgr7_2276.

Name of this pathway: Carbapenem biosynthesis - Thioalkalivibrio sulfidiphilus
KEGG pathway tgr00332
Class: Metabolism > Biosynthesis of other secondary metabolites

Carbapenems are broad-spectrum beta-lactam antibiotics, which are often considered as the antibiotics of last resort. A naturally occurring carbapenem, thienamycin, was first discovered in Streptomyces cattleya. This diagram shows how a simple carbapenem, carbapenem-3-carboxylate, is synthesized from malonyl-CoA and pyrroline-5-carboxylate. For structurally complex carbapenems, such as thienamycin, olivanic acid, epi-thienamycin and carbapenems of the OA-6129 group, uncertainty remains about the mechanism and timing for the inversion of the C-5 carbapenam bridgehead, the desaturation of the C-2/C-3 bond and the attachment of the C-2 and C-6 side chains.
